EMBL GEMs Paenibacillus borealis DSM 13188: Membrane Lipid Metabolism
Organism: Paenibacillus borealis DSM 13188
42 reactions and 20 genes.
The model file names no subsystems; reactions are grouped by the subsystem or pathway that their identifiers have in BiGG, VMH, KEGG or MetaCyc, so a group may be only a fragment of its pathway.

1. Acyl-CoA dehydrogenase (butanoyl-CoA), EC 1.3.99.3
   Butanoyl-CoA + Flavin adenine dinucleotide oxidized <-> Crotonoyl-CoA + Flavin adenine dinucleotide reduced  (cytosol)

2. Acyl-CoA dehydrogenase (hexanoyl-CoA), EC 1.3.99.3
   Flavin adenine dinucleotide oxidized + Hexanoyl-CoA (n-C6:0CoA) <-> Flavin adenine dinucleotide reduced + Trans-Hex-2-enoyl-CoA  (cytosol)

3. 3-hydroxyacyl-CoA dehydratase (3-hydroxyhexanoyl-CoA), EC 4.2.1.74
   (S)-3-Hydroxyhexanoyl-CoA <-> H2O + Trans-Hex-2-enoyl-CoA  (cytosol)

4. Acyl-CoA dehydrogenase (octanoyl-CoA), EC 1.3.99.3
   Flavin adenine dinucleotide oxidized + Octanoyl-CoA (n-C8:0CoA) <-> Flavin adenine dinucleotide reduced + Trans-Oct-2-enoyl-CoA  (cytosol)

5. 3-hydroxyacyl-CoA dehydratase (3-hydroxyoctanoyl-CoA), EC 4.2.1.74
   (S)-3-Hydroxyoctanoyl-CoA <-> H2O + Trans-Oct-2-enoyl-CoA  (cytosol)

6. Acyl-CoA dehydrogenase (octadecanoyl-CoA)
   Flavin adenine dinucleotide oxidized + Stearoyl-CoA (n-C18:0CoA) <-> Flavin adenine dinucleotide reduced + Trans-Octadec-2-enoyl-CoA  (cytosol)

7. 3-cis-2-trans-enoyl-CoA isomerase, EC 5.3.3.8
   Octadecenoyl-CoA (n-C18:1CoA) <-> Trans-Octadec-2-enoyl-CoA  (cytosol)
   Genes: WP_042215227.1

8. 3-cis-2-trans-enoyl-CoA isomerase, EC 5.3.3.8
   Tetradecenoyl-CoA (n-C14:1CoA) <-> Trans-Tetradec-2-enoyl-CoA  (cytosol)
   Genes: WP_042215227.1

9. 3-hydroxyacyl-CoA dehydratase (3-hydroxytetradecanoyl-CoA), EC 4.2.1.74
   (S)-3-Hydroxytetradecanoyl-CoA <-> H2O + Trans-Tetradec-2-enoyl-CoA  (cytosol)

10. 3-cis-2-trans-enoyl-CoA isomerase, EC 5.3.3.8
   Hexadecenoyl-CoA (n-C16:1CoA) <-> Trans-Hexadec-2-enoyl-CoA  (cytosol)
   Genes: WP_042215227.1

11. 3-hydroxyacyl-CoA dehydratase (3-hydroxyhexadecanoyl-CoA), EC 4.2.1.74
   (S)-3-Hydroxyhexadecanoyl-CoA <-> H2O + Trans-Hexadec-2-enoyl-CoA  (cytosol)

12. Acetyl-CoA C-acetyltransferase, EC 2.3.1.9
   2 Acetyl-CoA <-> Acetoacetyl-CoA + Coenzyme A  (cytosol)
   Genes: WP_042215105.1 or WP_042216136.1

13. 3-hydroxyacyl-CoA dehydrogenase (acetoacetyl-CoA), EC 1.1.1.35
   Acetoacetyl-CoA + H+ + Nicotinamide adenine dinucleotide - reduced <-> (S)-3-Hydroxybutanoyl-CoA + Nicotinamide adenine dinucleotide  (cytosol)
   Genes: WP_042215446.1

14. 3-hydroxyacyl-CoA dehydrogenase (acetoacetyl-CoA), EC 1.1.1.35
   (S)-3-Hydroxybutanoyl-CoA + Nicotinamide adenine dinucleotide -> Acetoacetyl-CoA + H+ + Nicotinamide adenine dinucleotide - reduced  (cytosol)
   Genes: WP_042215227.1

15. Acetyl-CoA C-acyltransferase (butanoyl-CoA) (r), EC 2.3.1.9
   Acetyl-CoA + Butanoyl-CoA <-> 3-Oxohexanoyl-CoA + Coenzyme A  (cytosol)
   Genes: WP_042215105.1

16. 3-hydroxyacyl-CoA dehydrogenase (3-oxohexanoyl-CoA), EC 1.1.1.35
   3-Oxohexanoyl-CoA + H+ + Nicotinamide adenine dinucleotide - reduced <-> (S)-3-Hydroxyhexanoyl-CoA + Nicotinamide adenine dinucleotide  (cytosol)
   Genes: WP_042215446.1

17. 3-hydroxyacyl-CoA dehydrogenase (3-oxohexanoyl-CoA), EC 1.1.1.35
   (S)-3-Hydroxyhexanoyl-CoA + Nicotinamide adenine dinucleotide -> 3-Oxohexanoyl-CoA + H+ + Nicotinamide adenine dinucleotide - reduced  (cytosol)
   Genes: WP_042215227.1

18. Acetyl-CoA C-acyltransferase (hexanoyl-CoA) (r), EC 2.3.1.9
   Acetyl-CoA + Hexanoyl-CoA (n-C6:0CoA) <-> 3-Oxooctanoyl-CoA + Coenzyme A  (cytosol)
   Genes: WP_042215105.1

19. 3-hydroxyacyl-CoA dehydrogenase (3-oxooctanoyl-CoA), EC 1.1.1.35
   3-Oxooctanoyl-CoA + H+ + Nicotinamide adenine dinucleotide - reduced <-> (S)-3-Hydroxyoctanoyl-CoA + Nicotinamide adenine dinucleotide  (cytosol)
   Genes: WP_042215446.1

20. 3-hydroxyacyl-CoA dehydrogenase (3-oxooctanoyl-CoA), EC 1.1.1.35
   (S)-3-Hydroxyoctanoyl-CoA + Nicotinamide adenine dinucleotide -> 3-Oxooctanoyl-CoA + H+ + Nicotinamide adenine dinucleotide - reduced  (cytosol)
   Genes: WP_042215227.1

21. Acetyl-CoA C-acyltransferase (octanoyl-CoA) (r), EC 2.3.1.9
   Acetyl-CoA + Octanoyl-CoA (n-C8:0CoA) <-> 3-Oxodecanoyl-CoA + Coenzyme A  (cytosol)
   Genes: WP_042215105.1

22. 3-hydroxyacyl-CoA dehydrogenase (3-oxodecanoyl-CoA), EC 1.1.1.35
   3-Oxodecanoyl-CoA + H+ + Nicotinamide adenine dinucleotide - reduced <-> (S)-3-Hydroxydecanoyl-CoA + Nicotinamide adenine dinucleotide  (cytosol)
   Genes: WP_042215446.1

23. 3-hydroxyacyl-CoA dehydrogenase (3-oxodecanoyl-CoA), EC 1.1.1.35
   (S)-3-Hydroxydecanoyl-CoA + Nicotinamide adenine dinucleotide -> 3-Oxodecanoyl-CoA + H+ + Nicotinamide adenine dinucleotide - reduced  (cytosol)
   Genes: WP_042215227.1

24. Acetyl-CoA C-acyltransferase (decanoyl-CoA) (r), EC 2.3.1.9
   3-Oxododecanoyl-CoA + Coenzyme A -> Acetyl-CoA + Decanoyl-CoA (n-C10:0CoA)  (cytosol)
   Genes: WP_042215105.1

25. Acetyl-CoA C-acyltransferase (dodecanoyl-CoA) (r), EC 2.3.1.9
   Acetyl-CoA + Dodecanoyl-CoA (n-C12:0CoA) <-> 3-Oxotetradecanoyl-CoA + Coenzyme A  (cytosol)
   Genes: WP_042215105.1

26. 3-hydroxyacyl-CoA dehydrogenase (3-oxotetradecanoyl-CoA), EC 1.1.1.35
   3-Oxotetradecanoyl-CoA + H+ + Nicotinamide adenine dinucleotide - reduced <-> (S)-3-Hydroxytetradecanoyl-CoA + Nicotinamide adenine dinucleotide  (cytosol)
   Genes: WP_042215446.1

27. 3-hydroxyacyl-CoA dehydrogenase (3-oxotetradecanoyl-CoA), EC 1.1.1.35
   (S)-3-Hydroxytetradecanoyl-CoA + Nicotinamide adenine dinucleotide -> 3-Oxotetradecanoyl-CoA + H+ + Nicotinamide adenine dinucleotide - reduced  (cytosol)
   Genes: WP_042215227.1

28. Acetyl-CoA C-acyltransferase (tetradecanoyl-CoA) (r), EC 2.3.1.9
   Acetyl-CoA + Tetradecanoyl-CoA (n-C14:0CoA) <-> 3-Oxohexadecanoyl-CoA + Coenzyme A  (cytosol)
   Genes: WP_042215105.1

29. 3-hydroxyacyl-CoA dehydrogenase (3-oxohexadecanoyl-CoA), EC 1.1.1.35
   3-Oxohexadecanoyl-CoA + H+ + Nicotinamide adenine dinucleotide - reduced <-> (S)-3-Hydroxyhexadecanoyl-CoA + Nicotinamide adenine dinucleotide  (cytosol)
   Genes: WP_042215446.1

30. 3-hydroxyacyl-CoA dehydrogenase (3-oxohexadecanoyl-CoA), EC 1.1.1.35
   (S)-3-Hydroxyhexadecanoyl-CoA + Nicotinamide adenine dinucleotide -> 3-Oxohexadecanoyl-CoA + H+ + Nicotinamide adenine dinucleotide - reduced  (cytosol)
   Genes: WP_042215227.1

31. Acetyl-CoA carboxylase, EC 6.4.1.2
   Acetyl-CoA + ATP + Bicarbonate -> ADP + H+ + Malonyl-CoA + Phosphate  (cytosol)
   Genes: WP_042211732.1 and WP_042211733.1 and WP_042215943.1 and WP_042215946.1 and WP_052429601.1

32. Malonyl-CoA-ACP transacylase, EC 2.3.1.86
   Acyl carrier protein + Malonyl-CoA <-> Coenzyme A + Malonyl-[acyl-carrier protein]  (cytosol)
   Genes: WP_042211208.1 or WP_052429549.1 or (WP_039307421.1 and WP_042211208.1) or (WP_039307421.1 and WP_052429549.1)

33. Beta-ketoacyl-ACP synthase, EC 2.3.1.86
   Acetyl-ACP + H+ + Malonyl-[acyl-carrier protein] -> Acyl carrier protein + Acetoacetyl-ACP + CO2  (cytosol)
   Genes: WP_042212535.1 or WP_042213320.1 or WP_042214187.1 or WP_081972070.1 or WP_081972110.1 or (WP_042213320.1 and WP_081972070.1)

34. Acetyl-CoA ACP transacylase, EC 2.3.1.86
   Acyl carrier protein + Acetyl-CoA <-> Acetyl-ACP + Coenzyme A  (cytosol)
   Genes: WP_042212535.1 or WP_042213320.1 or WP_042214187.1 or WP_081972070.1 or WP_081972110.1 or (WP_039307421.1 and WP_042212535.1)

35. Beta-ketoacyl-ACP synthase (2), EC 2.3.1.180
   Acetyl-CoA + H+ + Malonyl-[acyl-carrier protein] -> Acetoacetyl-ACP + CO2 + Coenzyme A  (cytosol)
   Genes: WP_042212535.1 or WP_042213320.1 or WP_081972070.1 or WP_081972110.1 or (WP_042213320.1 and WP_081972070.1)

36. 3-hydroxy-myristoyl-ACP synthesis
   Dodecanoyl-ACP (n-C12:0ACP) + 2 H+ + Malonyl-[acyl-carrier protein] + Nicotinamide adenine dinucleotide phosphate - reduced -> (R)-3-Hydroxytetradecanoyl-[acyl-carrier protein] + Acyl carrier protein + CO2 + Nicotinamide adenine dinucleotide phosphate  (cytosol)
   Genes: (WP_081972002.1 and WP_081972070.1) or (WP_042213320.1 and WP_042213323.1 and WP_081972070.1) or (WP_042213320.1 and WP_042213612.1 and WP_081972070.1)

37. Malonyl-ACP decarboxylase, EC 4.1.1.87
   H+ + Malonyl-[acyl-carrier protein] -> Acetyl-ACP + CO2  (cytosol)
   Genes: WP_042212535.1 or WP_042213320.1 or WP_081972070.1

38. Acyl-CoA dehydrogenase (decanoyl-CoA), EC 1.3.99.3
   Decanoyl-CoA (n-C10:0CoA) + Flavin adenine dinucleotide oxidized <-> Trans-Dec-2-enoyl-CoA + Flavin adenine dinucleotide reduced  (cytosol)

39. 3-hydroxyacyl-CoA dehydrogenase (3-oxododecanoyl-CoA), EC 1.1.1.35
   3-Oxododecanoyl-CoA + H+ + Nicotinamide adenine dinucleotide - reduced <-> (S)-3-Hydroxydodecanoyl-CoA + Nicotinamide adenine dinucleotide  (cytosol)
   Genes: WP_042215446.1

40. 3-hydroxyacyl-CoA dehydrogenase (3-oxododecanoyl-CoA), EC 1.1.1.35
   (S)-3-Hydroxydodecanoyl-CoA + Nicotinamide adenine dinucleotide -> 3-Oxododecanoyl-CoA + H+ + Nicotinamide adenine dinucleotide - reduced  (cytosol)
   Genes: WP_042215227.1

41. 3-hydroxyacyl-CoA dehydrogenase (3-oxooctadecanoyl-CoA), peroxisomal, EC 1.1.1.35
   3-Oxooctadecanoyl-CoA + H+ + Nicotinamide adenine dinucleotide - reduced <-> (S)-3-Hydroxyoctadecanoyl-CoA + Nicotinamide adenine dinucleotide  (cytosol)
   Genes: WP_042215446.1

42. 3-hydroxyacyl-CoA dehydrogenase (3-oxooctadecanoyl-CoA), EC 1.1.1.35
   (S)-3-Hydroxyoctadecanoyl-CoA + Nicotinamide adenine dinucleotide -> 3-Oxooctadecanoyl-CoA + H+ + Nicotinamide adenine dinucleotide - reduced  (cytosol)
   Genes: WP_042215227.1

Genes: WP_042215105.1, WP_042216136.1, WP_042211732.1, WP_042211733.1, WP_042215943.1, WP_042215946.1, WP_052429601.1, WP_042212535.1, WP_042213320.1, WP_042214187.1, WP_081972070.1, WP_081972110.1, WP_039307421.1, WP_042215227.1, WP_042215446.1, WP_081972002.1, WP_042213323.1, WP_042213612.1, WP_042211208.1, WP_052429549.1